F7ETI3
Organism: Rattus norvegicus (translated from human by orthology)
Evidence: text mining, prediction, high-throughput screens or automatic expansion of pathway diagrams; not curated as such by hand
Identifier: F7ETI3

Text-mined or predicted regulation:
Transcription factors without a cited paper, each regulates transcription of F7ETI3: A0A8I5ZMQ8 [ENCODE-proximal, PAZAR, DoRothEA confidence D]; E2f4, Egr1, Esr1, Ets1, Foxa1, Gata3, Prdm14, Spi1, Tfap2c [PAZAR, DoRothEA confidence D]